A KEGG organism pathway
Organism: Carnobacterium inhibens (Prokaryotes > Bacteria > Bacilli > Carnobacterium)
Derived from the reference map by orthology, which does not show that the pathway is active here.

## Reactions
  2-Oxo-3-hydroxy-4-phosphobutanoate <=> O-Phospho-4-hydroxy-L-threonine. O-Phospho-4-hydroxy-L-threonine + 2-Oxoglutarate <=> 2-Oxo-3-hydroxy-4-phosphobutanoate + L-Glutamate (R05085, EC 2.6.1.52). Catalysed by phosphoserine aminotransferase: Q783_01570.
  O-Phospho-4-hydroxy-L-threonine => 4-Hydroxy-L-threonine. O-Phospho-4-hydroxy-L-threonine + H2O <=> 4-Hydroxy-L-threonine + Orthophosphate (R05086, EC 4.2.3.1). Catalysed by threonine synthase: Q783_03485.
  Pyridoxal => Pyridoxal phosphate. ATP + Pyridoxal <=> ADP + Pyridoxal phosphate (R00174, EC 2.7.1.35). Catalysed by pyridoxine kinase: Q783_02530.
  Pyridoxine => Pyridoxine phosphate. ATP + Pyridoxine <=> ADP + Pyridoxine phosphate (R01909, EC 2.7.1.35). Catalysed by pyridoxine kinase: Q783_02530.
  Pyridoxamine => Pyridoxamine phosphate. ATP + Pyridoxamine <=> ADP + Pyridoxamine phosphate (R02493, EC 2.7.1.35). Catalysed by pyridoxine kinase: Q783_02530.

The pathway described above: Vitamin B6 metabolism - Carnobacterium inhibens
KEGG pathway caw00750
Class: Metabolism > Metabolism of cofactors and vitamins
